Cell cycle

Organism: Cajanus cajan
Source: Plant Reactome R-CCA-9640670; GO: cell cycle (GO:0007049)

Inferred computationally, by protein orthology, from the curated rice pathway; names of forms and residue numbers follow that pathway's proteins.

Part of: Cellular processes
Sub-pathways:
- Mitosis

Participating genes (sub-pathways included) (63): C.cajan_00519, C.cajan_01303, C.cajan_01774, C.cajan_02877, C.cajan_03655, C.cajan_03776, C.cajan_04052, C.cajan_04111, C.cajan_04881, C.cajan_06811, C.cajan_07594, C.cajan_07842, C.cajan_08092, C.cajan_08899, C.cajan_09558, C.cajan_11429, C.cajan_11805, C.cajan_12129, C.cajan_12230, C.cajan_12751, C.cajan_13497, C.cajan_15167, C.cajan_15182, C.cajan_15511, C.cajan_16543, C.cajan_17204, C.cajan_18272, C.cajan_19344, C.cajan_19508, C.cajan_20821, C.cajan_21002, C.cajan_21117, C.cajan_21250, C.cajan_21590, C.cajan_21679, C.cajan_24082, C.cajan_24254, C.cajan_24407, C.cajan_24530, C.cajan_25390, C.cajan_25683, C.cajan_26169, C.cajan_26318, C.cajan_27345, C.cajan_27486, C.cajan_27634, C.cajan_27643, C.cajan_28154, C.cajan_29308, C.cajan_29798, C.cajan_29838, C.cajan_29906, C.cajan_32926, C.cajan_33522, C.cajan_34008, C.cajan_34713, C.cajan_35260, C.cajan_35832, C.cajan_36463, C.cajan_37359, C.cajan_38677, C.cajan_45267, C.cajan_48189